One subsystem of EMBL GEMs Desulfurella amilsii TR1, a genome-scale metabolic model of Desulfurella amilsii TR1: 9 reactions and 9 genes.
The model file names no subsystems; reactions are grouped by the subsystem or pathway that their identifiers have in BiGG, VMH, KEGG or MetaCyc, so a group may be only a fragment of its pathway.

1. Calcium transport via ABC system, EC 3.6.3.8
   ATP [cytosol] + H2O [cytosol] + Calcium [extracellular space] → ADP [cytosol] + Calcium [cytosol] + H+ [cytosol] + Phosphate [cytosol]
   Genes: WP_086033732.1

2. NADH dehydrogenase (ubiquinone-8 )
   H+ + NADH + Ubiquinone-8 → NAD+ + Ubiquinol-8  (cytosol)
   Genes: WP_086033061.1

3. Nitrate reductase (Ubiquinol-8)
   2 H+ [cytosol] + Nitrate [cytosol] + Ubiquinol-8 [cytosol] → H2O [cytosol] + Nitrite [cytosol] + Ubiquinone-8 [cytosol] + 2 H+ [extracellular space]
   Genes: WP_086034007.1 and WP_086034008.1 and WP_086034010.1 and WP_086034011.1

4. Nitrate reductase (Ubiquinol-8) (periplasm)
   2 H+ [cytosol] + Nitrate [cytosol] + Ubiquinol-8 [cytosol] → H2O [cytosol] + Nitrite [cytosol] + Ubiquinone-8 [cytosol] + 2 H+ [periplasm]
   Genes: WP_086034007.1 and WP_086034008.1 and WP_086034010.1 and WP_086034011.1

5. Thioredoxin reductase (NADPH), EC 1.8.1.9
   H+ + NADPH + Oxidized thioredoxin → NADP+ + Reduced thioredoxin  (cytosol)
   Genes: WP_086033823.1

6. NADH dehydrogenase (menaquinone-8 & 0 protons)
   H+ + Menaquinone 8 + NADH → Menaquinol 8 + NAD+  (cytosol)
   Genes: WP_086033061.1

7. Nitrate reductase (Menaquinol-8)
   2 H+ [cytosol] + Menaquinol 8 [cytosol] + Nitrate [cytosol] → H2O [cytosol] + Menaquinone 8 [cytosol] + Nitrite [cytosol] + 2 H+ [extracellular space]
   Genes: WP_086034007.1 and WP_086034008.1 and WP_086034010.1 and WP_086034011.1

8. NADPH Quinone Reductase (Menaquinone-8)
   H+ + Menaquinone 8 + NADPH → Menaquinol 8 + NADP+  (cytosol)
   Genes: WP_086034116.1 and WP_086034804.1

9. Nitrate reductase (Menaquinol-8) (periplasm)
   2 H+ [cytosol] + Menaquinol 8 [cytosol] + Nitrate [cytosol] → H2O [cytosol] + Menaquinone 8 [cytosol] + Nitrite [cytosol] + 2 H+ [periplasm]
   Genes: WP_086034007.1 and WP_086034008.1 and WP_086034010.1 and WP_086034011.1

Genes: WP_086033732.1, WP_086033061.1, WP_086034116.1, WP_086034804.1, WP_086034007.1, WP_086034008.1, WP_086034010.1, WP_086034011.1, WP_086033823.1

Subsystem: Oxidative Phosphorylation